A KEGG organism pathway
Organism: Mustela putorius furo (domestic ferret) (Eukaryotes > Animals > Mammals > Carnivora)
Genes are placed on KEGG's reference pathway by orthology. The organism may not use every step.

Interactions and regulation (reference wiring, genes placed by orthology)
Acetylcholine activates CHRM3.
CHRM3 activates GNAQ.
GNAQ activates PLCB2 group (PLCB2, PLCB1, PLCB4, PLCB3).
PLCB2 group activates Diacylglycerol and D-myo-Inositol 1,4,5-trisphosphate.
Diacylglycerol activates PRKCA/PRKCB/PRKCG.
D-myo-Inositol 1,4,5-trisphosphate activates ITPR1/ITPR2/ITPR3.
CCK is linked to CCKAR (relation type not given).
CCKAR activates GNAQ.
CCKAR indirectly activates CD38/BST1.
CD38/BST1 activates Cyclic ADP-ribose and Nicotinic acid adenine dinucleotide phosphate.
Cyclic ADP-ribose activates RYR2.
Nicotinic acid adenine dinucleotide phosphate activates TPCN2.
Calcium cation acts indirectly on KCNQ1.
Calcium cation activates CLCA1/CLCA2/101675816 [CLCA3_4] and KCNMA1.
Calcium cation activates RYR2.
SCTR activates GNAS/106003427 [GNAS].
GNAS/106003427 [GNAS] activates ADCY1 group (ADCY1, ADCY2, ADCY3, ADCY4, ADCY5, ADCY6, ADCY7, ADCY8, ADCY9).
ADCY1 group activates 3',5'-Cyclic AMP.
3',5'-Cyclic AMP indirectly activates KCNMA1 and CFTR.

Genes
PLA2G2C (101675857): putative inactive group IIC secretory phospholipase A2 [K01047; EC 3.1.1.4]
PLA2G2F (101677616): group IIF secretory phospholipase A2 isoform X4 [K01047; EC 3.1.1.4]
PLA2G12B (101677632): group XIIB secretory phospholipase A2-like protein isoform X1 [K01047; EC 3.1.1.4]
PLA2G2D (101678101): group IID secretory phospholipase A2 [K01047; EC 3.1.1.4]
PLA2G5 (101678408): calcium-dependent phospholipase A2 [K01047; EC 3.1.1.4]
PLA2G2E (101678904): group IIE secretory phospholipase A2 [K01047; EC 3.1.1.4]
PLA2G1B (101678960): phospholipase A2 [K01047; EC 3.1.1.4]
PLA2G10 (101681597): group 10 secretory phospholipase A2 isoform X1 [K01047; EC 3.1.1.4]
PLA2G12A (101685270): group XIIA secretory phospholipase A2 [K01047; EC 3.1.1.4]
PLA2G3 (101686138): group 3 secretory phospholipase A2 isoform X1 [K01047; EC 3.1.1.4]
101692727: pancreatic alpha-amylase [K01176; EC 3.2.1.1]
CD38 (101685175): ADP-ribosyl cyclase/cyclic ADP-ribose hydrolase 1 [K01242; EC 3.2.2.6, 2.4.99.20]
CPB1 (101692613): carboxypeptidase B [K01291; EC 3.4.17.2]
CPA2 (101682233): carboxypeptidase A2 [K01298; EC 3.4.17.15]
CPB2 (101693960): carboxypeptidase B2 isoform X1 [K01300; EC 3.4.17.20]
101691590: chymotrypsinogen 2 [K01310; EC 3.4.21.1]
101691591: trypsin-3 [K01310; EC 3.4.21.1]
101670962: cationic trypsin-like [K01312; EC 3.4.21.4]
101683959: anionic trypsin [K01312; EC 3.4.21.4]
101684544: cationic trypsin [K01312; EC 3.4.21.4]
101689657: proproteinase E isoform X1 [K01345; EC 3.4.21.70]
FXYD2 (101671400): uncharacterized protein LOC101671400 isoform X1 [K01538]
ATP1A3 (101677161): sodium/potassium-transporting ATPase subunit alpha-3 [K01539; EC 7.2.2.13]
ATP1A2 (101678357): sodium/potassium-transporting ATPase subunit alpha-2 [K01539; EC 7.2.2.13]
ATP1A4 (101678857): sodium/potassium-transporting ATPase subunit alpha-4 isoform X1 [K01539; EC 7.2.2.13]
ATP1A1 (101689482): sodium/potassium-transporting ATPase subunit alpha-1 isoform X2 [K01539; EC 7.2.2.13]
ATP1B1 (101677205): sodium/potassium-transporting ATPase subunit beta-1 [K01540]
ATP1B2 (101679289): sodium/potassium-transporting ATPase subunit beta-2 [K01540]
ATP1B4 (101681278): protein ATP1B4 isoform X1 [K01540]
ATP1B3 (101693106): sodium/potassium-transporting ATPase subunit beta-3 [K01540]
PRKCA (101679339): protein kinase C alpha type isoform X1 [K02677; EC 2.7.11.13]
CHRM3 (101670723): muscarinic acetylcholine receptor M3 [K04131]
CCKAR (101681283): cholecystokinin receptor type A [K04194]
RAP1A (101684587): ras-related protein Rap-1A [K04353]
RAC1 (101693834): ras-related C3 botulinum toxin substrate 1 isoform X1 [K04392]
RHOA (101679891): transforming protein RhoA [K04513]
SCTR (101687824): secretin receptor [K04588]
GNAS (101694142): guanine nucleotide-binding protein G(s) subunit alpha [K04632]
106003427: guanine nucleotide-binding protein G(s) subunit alpha [K04632]
GNAQ (101674115): guanine nucleotide-binding protein G(q) subunit alpha isoform X1 [K04634]
KCNQ1 (101679286): potassium voltage-gated channel KQT-like subfamily member 1 [K04926]
KCNMA1 (101692757): potassium large conductance calcium-activated channel subfamily M alpha member 1 [K04936]
ITPR1 (101677799): inositol 1,4,5-trisphosphate receptor type 1 isoform X1 [K04958]
ITPR2 (101684131): inositol 1,4,5-trisphosphate receptor type 2 [K04959]
ITPR3 (101688102): inositol 1,4,5-trisphosphate receptor type 3 [K04960]
RYR2 (101677570): ryanodine receptor 2 isoform X1 [K04962]
TRPC1 (101670015): transient receptor potential cation channel subfamily C member 1 [K04964]
CLCA1 (101676098): calcium-activated chloride channel regulator 1 [K05027]
CLCA2 (101679255): calcium-activated chloride channel regulator 2 [K05028]
101675816: LOW QUALITY PROTEIN: calcium-activated chloride channel regulator 4 [K05030]
CFTR (101672484): cystic fibrosis transmembrane conductance regulator isoform X1 [K05031; EC 5.6.1.6]
CCK (101693200): cholecystokinin [K05226]
SLC9A1 (101671364): sodium/hydrogen exchanger 1 [K05742]
ATP2B2 (101683196): plasma membrane calcium-transporting ATPase 2 isoform X1 [K05850; EC 7.2.2.10]
ATP2B1 (101686157): plasma membrane calcium-transporting ATPase 1 isoform X1 [K05850; EC 7.2.2.10]
ATP2B4 (101688195): plasma membrane calcium-transporting ATPase 4 isoform X1 [K05850; EC 7.2.2.10]
ATP2B3 (101692722): plasma membrane calcium-transporting ATPase 3 isoform X1 [K05850; EC 7.2.2.10]
ATP2A3 (101674156): sarcoplasmic/endoplasmic reticulum calcium ATPase 3 isoform X1 [K05853; EC 7.2.2.10]
ATP2A1 (101688541): sarcoplasmic/endoplasmic reticulum calcium ATPase 1 isoform X1 [K05853; EC 7.2.2.10]
ATP2A2 (101690442): sarcoplasmic/endoplasmic reticulum calcium ATPase 2 [K05853; EC 7.2.2.10]
PLCB2 (101673753): 1-phosphatidylinositol 4,5-bisphosphate phosphodiesterase beta-2 isoform X1 [K05858; EC 3.1.4.11]
PLCB1 (101678347): 1-phosphatidylinositol 4,5-bisphosphate phosphodiesterase beta-1 isoform X2 [K05858; EC 3.1.4.11]
PLCB4 (101679345): 1-phosphatidylinositol 4,5-bisphosphate phosphodiesterase beta-4 isoform X1 [K05858; EC 3.1.4.11]
PLCB3 (101687768): 1-phosphatidylinositol 4,5-bisphosphate phosphodiesterase beta-3 [K05858; EC 3.1.4.11]
RAP1B (101691404): ras-related protein Rap-1b [K07836]
RAB3D (101694287): Ras-related protein Rab-3D [K07884]
RAB27B (101677165): Ras-related protein Rab-27B [K07886]
RAB8A (101687916): ras-related protein Rab-8A isoform X1 [K07901]
RAB11A (101683868): Ras-related protein Rab-11A [K07904]
ADCY1 (101676834): adenylate cyclase type 1 isoform X1 [K08041; EC 4.6.1.1]
ADCY2 (101674868): LOW QUALITY PROTEIN: adenylate cyclase type 2 [K08042; EC 4.6.1.1]
ADCY3 (101671296): adenylate cyclase type 3 isoform X1 [K08043; EC 4.6.1.1]
ADCY4 (101676211): adenylate cyclase type 4 isoform X1 [K08044; EC 4.6.1.1]
ADCY5 (101673819): adenylate cyclase type 5 [K08045; EC 4.6.1.1]
ADCY6 (101676713): adenylate cyclase type 6 [K08046; EC 4.6.1.1]
ADCY7 (101684190): adenylate cyclase type 7 isoform X1 [K08047; EC 4.6.1.1]
ADCY8 (101693988): adenylate cyclase type 8 isoform X1 [K08048; EC 4.6.1.1]
ADCY9 (101680942): adenylate cyclase type 9 [K08049; EC 4.6.1.1]
101680516: carboxypeptidase A1 isoform X1 [K08779; EC 3.4.17.1]
CPA3 (101692911): mast cell carboxypeptidase A isoform X2 [K08780; EC 3.4.17.1]
CTRL (101692870): chymotrypsin-like protease [K09632; EC 3.4.21.-]
SLC12A2 (101676823): solute carrier family 12 member 2 [K10951]
CEL (101674330): bile salt-activated lipase [K12298; EC 3.1.1.3, 3.1.1.13]
SLC4A4 (101682059): electrogenic sodium bicarbonate cotransporter 1 isoform X1 [K13575]
SLC4A2 (101678519): anion exchange protein 2 isoform X1 [K13855]
PNLIP (101674216): pancreatic triacylglycerol lipase [K14073; EC 3.1.1.3]
PNLIPRP1 (101673756): inactive pancreatic lipase-related protein 1 [K14074; EC 3.1.1.3]
PNLIPRP2 (101673471): pancreatic lipase-related protein 2 [K14075; EC 3.1.1.3]
TPCN2 (101690957): two pore calcium channel protein 2 isoform X9 [K14077]
SLC26A3 (101675943): chloride anion exchanger [K14078]
BST1 (101684892): ADP-ribosyl cyclase\/cyclic ADP-ribose hydrolase 2 [K18152; EC 3.2.2.6, 2.4.99.20]
CA2 (101681304): carbonic anhydrase 2 isoform X1 [K18245; EC 4.2.1.1]
PRKCB (101680372): protein kinase C beta type isoform X1 [K19662; EC 2.7.11.13]
PRKCG (101671536): protein kinase C gamma type [K19663; EC 2.7.11.13]

The pathway described above: Pancreatic secretion - Mustela putorius furo (domestic ferret)
KEGG pathway mpuf04972
Class: Organismal Systems > Digestive system
